MapMan bin: Protein biosynthesis > translation termination
Species: Zostera marina
Database: MapMan bin assignment (PLAZA 5.0)
Identifier: 17.6
Parent bin: Protein biosynthesis
Child terms with annotated genes: Protein biosynthesis > translation termination > ribosome recycling factor (RLI/ABCE) (1)

Protein biosynthesis > translation termination > ribosome recycling factor (RLI/ABCE) (1):
Zosma06g12920
